triacylglycerol degradation

Organism: Coccomyxa subellipsoidea C-169
Source: CsubellipsoideaCyc 1.0 (computationally predicted pathway/genome database)

Steps:
1. a triglyceride + H2O => a 1,2-diglyceride + a fatty acid + H+ (EC 3.1.1.3; TRIACYLGLYCEROL-LIPASE-RXN)
   enzyme: TGL1, encoded by 62789, 63593, 64001, 61126, 67340, 56196, 41549, 57808, 33820, 68209, 39551, 61910, 63967, 65042, 65188, 68048, 61078, 57158, 20497, 66036; evidence: computational
2. a 1,2-diglyceride + H2O => a 2-acylglycerol + a fatty acid + H+ (EC 3.1.1.34, 3.1.1.79; RXN-1602)
   enzyme: diacylglycerol lipase, encoded by 43919, 65890, 49060, 64651; evidence: computational
3. a 2-acylglycerol => a 1-monoglyceride (RXN-1603; spontaneous)
4. a 1-monoglyceride + H2O => a fatty acid + glycerol + H+ (EC 3.1.1.23; 3.1.1.23-RXN)
   enzyme: monoacylglycerol lipase, encoded by 35947, 65298, 40270, 65988; evidence: computational

Genes (28): 62789, 63593, 64001, 61126, 67340, 56196, 41549, 57808, 33820, 68209, 39551, 61910, 63967, 65042, 65188, 68048, 61078, 57158, 20497, 66036, 43919, 65890, 49060, 64651, 35947, 65298, 40270, 65988

Identifier: LIPAS-PWY
Synonyms: triacylglyceride degradation; triacylglycerol hydrolysis; lipolysis
Pathway class: Fatty Acid and Lipid Degradation
Linked pathways: a triglyceride -> diacylglycerol and triacylglycerol biosynthesis; glycerol -> glycerol degradation I
Evidence: computational

Summary:
Supporting evidence for this pathway in Coccomyxa subellipsoidea C-169: This pathway is on the list of Common Viridiplantae Pathways, which includes pathways that are thought to be present in all or most Viridiplantae species including algae. 

Summary from MetaCyc:

Triacylglycerol (TAG) degradation is critical to many plants for which lipids rather than carbohydrates are the major seed storage reserves. The breakdown of the seed storage lipid provides carbon skeletons and energy that can drive postgerminative plant growth before the plant root system and photosynthetic capacity are fully established. 

TAG degradation occurs in the seed oil body where TAG is deposited and stored. The liberated free fatty acids are transported to glyoxysomes where they are converted to acetyl-CoAs via the beta oxidation pathway (fatty acid β-oxidation II (peroxisome)). The acetyl-CoAs are eventually converted to carbohydrates via glyoxylate cycle (superpathway of glyoxylate cycle and fatty acid degradation). It is generally thought that the hydrolytic attack of TAG primarily occurs at the sn-1 or sn-3 positions but not the sn-2 position. Sn-2 monoacylglycerols are naturally racemized to sn-1 monoacylglycerols to be completely hydrolyzed by monoacylglycerol lipases (pg255 in ).

Despite the importance of the pathway for plants, there is still not much known about the plant enzymes and genes of the pathway, especially di- and mono-acylglycerol lipases. To date, only an Arabidopsis triacylglycerol lipase has been biochemically and genetically proven to play a role in the breakdown of seed storage TAG during seed germination.

In Saccharomyces cerevisiae the degradation of TAG and phospholipids is taking place in the lipid droplets [PMID 16916618, 22345606] where all the tri- to monoacylglycerol lipases of yeast have been shown to be located and enzymatically active [PMID 10515935, 16135509]. The major TAG lipase TGL3p also exhibited DAG lipase activity in vitro [PMID 16267052]. The other TAG lipase of importance in yeast, i.e. TGL4 has even been demonstrated to represent a multi-functional enzyme which also acts as steryl ester hydrolase, sn-1 and sn-2 phospholipase A2 and acyl-CoA dependent lysophospholipid acyltransferase [PMID 20332534]. In addition, the TAG lipase TGL5 has been found to be bifunctional and furthermore catalyzes the acylation of lysophosphilipids [PMID 20016004] indicating that TAG lipase enzymes of yeast are likewise involved in catabolic and anabolic pathways of fatty acid metabolism. The in vivo and in vitro activity of the only monoacylglycerol lipase (MGL) in yeast encoded by YJU3 has been demonstrated in Δyju3 mutants which showed no MGL activity but could be rescued by murine monoacylglycerol lipase (mMGL). Moreover, heterologous expressed and purified YJU3 enzyme efficiently hydrolyzed both 1-oleoyl-sn-glycerol and 2-oleoylglycerol to yield glycerol and oleate [PMID 20554061].
